One subsystem of 244447 (GEMsforTrophicLevels), a genome-scale metabolic model of Cynoglossus semilaevis: 12 reactions and 4 genes.

1. Stearoyl Coenzyme A 9-Desaturase, EC 1.14.19.1
   H+ + myristoyl-CoA + NADPH + O2 => (9E)-tetradecenoyl-CoA + 2 H2O + NADP+  (cytosol)
   Genes: scdb or scd

2. Stearoyl Coenzyme A 9-Desaturase, EC 1.14.19.1
   H+ + myristoyl-CoA + NADPH + O2 => (7Z)-tetradecenoyl-CoA + 2 H2O + NADP+  (cytosol)
   Genes: scdb or scd

3. Stearoyl Coenzyme A 9-Desaturase, EC 1.14.19.1
   H+ + myristoyl-CoA + NADPH + O2 => 5-tetradecenoyl-CoA + 2 H2O + NADP+  (cytosol)
   Genes: scdb or scd

4. HMR_2286, EC 1.14.19.1
   H+ + NADPH + O2 + palmitoyl-CoA => 2 H2O + NADP+ + palmitoleoyl-CoA  (cytosol)
   Genes: scdb or scd

5. Stearoyl Coenzyme A 9-Desaturase, EC 1.14.19.1
   H+ + NADPH + O2 + palmitoyl-CoA => 7-hexadecenoyl-CoA + 2 H2O + NADP+  (cytosol)
   Genes: scdb or scd

6. Stearoyl Coenzyme A 9-Desaturase, EC 1.14.19.1
   H+ + NADPH + O2 + stearoyl-CoA => (13Z)-octadecenoyl-CoA + 2 H2O + NADP+  (cytosol)
   Genes: scdb or scd

7. Stearoyl Coenzyme A 9-Desaturase, EC 1.14.19.1
   H+ + NADPH + O2 + stearoyl-CoA => cis-vaccenoyl-CoA + 2 H2O + NADP+  (cytosol)
   Genes: scdb or scd

8. HMR_2294, EC 1.14.19.1
   H+ + NADPH + O2 + stearoyl-CoA => 2 H2O + NADP+ + oleoyl-CoA  (cytosol)
   Genes: fads6 or scdb or scd

9. HMR 2359, EC 1.14.19.-
   H+ + NADPH + O2 + oleoyl-CoA => (6Z,9Z)-octadecadienoyl-CoA + 2 H2O + NADP+  (cytosol)
   Genes: fads2

10. Stearoyl Coenzyme A 9-Desaturase, EC 1.14.19.1
   H+ + NADPH + O2 + stearoyl-CoA => (9E)-octadecenoyl-CoA + 2 H2O + NADP+  (cytosol)
   Genes: scdb or scd

11. Stearoyl Coenzyme A 9-Desaturase, EC 1.14.19.1
   H+ + NADPH + O2 + stearoyl-CoA => (7Z)-octadecenoyl-CoA + 2 H2O + NADP+  (cytosol)
   Genes: scdb or scd

12. HMR 2365, EC 1.14.19.-
   (8Z,11Z)-eicosadienoyl-CoA + H+ + NADPH + O2 => (5Z,8Z,11Z)-eicosatrienoyl-CoA + 2 H2O + NADP+  (cytosol)
   Genes: fads2

Subsystem: Fatty acid desaturation (even-chain)